Organism: Haloarcula taiwanensis. Proteins placed by automatic annotation (unreviewed entries).

Member: 7-carboxy-7-deazaguanine synthase (EC 4.3.99.3). Genes: queE (BVU17_12820, A0A2H5A0W4)
  6-carboxy-5,6,7,8-tetrahydropterin + H(+) = 7-carboxy-7-carbaguanine + NH4(+) [RHEA:27974]
Member: 7-cyano-7-deazaguanine synthase (EC 6.3.4.20). Genes: queC (BVU17_12815, A0A2H5A0V8)
  7-carboxy-7-carbaguanine + NH4(+) + 2 ATP = 7-cyano-7-carbaguanine + 2 AMP + 2 diphosphate + 2 H(+) [RHEA:27982]

Pathway: 7-cyano-7-deazaguanine biosynthesis (purine metabolism) in Haloarcula taiwanensis.
